Protein biosynthesis > translation initiation > Pre-Initiation Complex (PIC) module > eIF2 Met-tRNA binding factor activity > eIF2-GDP recycling complex (eIF2B) > component eIF2B-alpha
Olea europaea, MapMan bin assignment (PLAZA 5.0)

Identifier: 17.4.1.2.3.1
Parent bin: Protein biosynthesis > translation initiation > Pre-Initiation Complex (PIC) module > eIF2 Met-tRNA binding factor activity > eIF2-GDP recycling complex (eIF2B)

Genes assigned to this bin (3):
- Oeu015474.1
- Oeu013440.1
- Oeu006748.1
